# Carbapenem biosynthesis - Lautropia mirabilis
KEGG pathway lmir00332
Organism: Lautropia mirabilis (Prokaryotes > Bacteria > Betaproteobacteria > Lautropia)
Derived from the reference map by orthology, which does not show that the pathway is active here.
Only part of this genome's gene assignments is listed here.
Class: Metabolism > Biosynthesis of other secondary metabolites

Carbapenems are broad-spectrum beta-lactam antibiotics, which are often considered as the antibiotics of last resort. A naturally occurring carbapenem, thienamycin, was first discovered in Streptomyces cattleya. This diagram shows how a simple carbapenem, carbapenem-3-carboxylate, is synthesized from malonyl-CoA and pyrroline-5-carboxylate. For structurally complex carbapenems, such as thienamycin, olivanic acid, epi-thienamycin and carbapenems of the OA-6129 group, uncertainty remains about the mechanism and timing for the inversion of the C-5 carbapenam bridgehead, the desaturation of the C-2/C-3 bond and the attachment of the C-2 and C-6 side chains.

Reactions:
- L-Glutamate => L-Glutamyl 5-phosphate. ATP + L-Glutamate <=> ADP + L-Glutamyl 5-phosphate (R00239, EC 2.7.2.11). Catalysed by glutamate 5-kinase: proB (NCTC12852_00879).
- L-Glutamyl 5-phosphate => L-Glutamate 5-semialdehyde. L-Glutamate 5-semialdehyde + Orthophosphate + NADP+ <=> L-Glutamyl 5-phosphate + NADPH + H+ (R03313, EC 1.2.1.41). Catalysed by glutamate-5-semialdehyde dehydrogenase: proA (NCTC12852_02283).
